Vesicle trafficking > post-Golgi trafficking > vesicle tethering > HOPS/CORVET tethering complexes > component VPS16/VCL1
Triticum dicoccoides, MapMan bin assignment (PLAZA 5.0)

Identifier: 22.3.4.9.2
Parent bin: Vesicle trafficking > post-Golgi trafficking > vesicle tethering > HOPS/CORVET tethering complexes

Genes assigned to this bin (2):
- TRIDC3AG037150
- TRIDC3BG040780
